# Protein biosynthesis > ribosome biogenesis > small ribosomal subunit (SSU) > SSU proteome > component RPS7

Organism: Oryza sativa ssp. japonica
Source: MapMan bin assignment (PLAZA 5.0)

Genes assigned to this bin (4):
LOC4338485, Os02g0324500, LOC4332546, LOC4332545

Identifier: 17.1.3.1.8
Parent bin: Protein biosynthesis > ribosome biogenesis > small ribosomal subunit (SSU) > SSU proteome
